Pathway: Butanoate metabolism - Chlorobium chlorochromatii
KEGG pathway cch00650
Organism: Chlorobium chlorochromatii (Prokaryotes > Bacteria > Chlorobiota > Chlorobium)
Derived from the reference map by orthology, which does not show that the pathway is active here.
Class: Metabolism > Carbohydrate metabolism

## Reactions
* Succinate semialdehyde => Succinate. Succinate semialdehyde + NAD+ + H2O <=> Succinate + NADH + H+ (R00713, EC 1.2.1.16). Catalysed by succinate-semialdehyde dehydrogenase / glutarate-semialdehyde dehydrogenase: Cag_0330.
* Succinate semialdehyde => Succinate. Succinate semialdehyde + NADP+ + H2O <=> Succinate + NADPH + H+ (R00714, EC 1.2.1.16, 1.2.1.79). Catalysed by succinate-semialdehyde dehydrogenase / glutarate-semialdehyde dehydrogenase: Cag_0330.
* Succinate <=> Fumarate. Quinone + Succinate <=> Hydroquinone + Fumarate (R02164, EC 1.3.5.1). Catalysed by succinate dehydrogenase flavoprotein subunit: Cag_1934, Cag_0127; succinate dehydrogenase iron-sulfur subunit: Cag_1933, Cag_0128; succinate dehydrogenase cytochrome b subunit: Cag_1935, Cag_0129.
* Pyruvate => (S)-2-Acetolactate. (S)-2-Acetolactate + CO2 <=> 2 Pyruvate (R00226, EC 2.2.1.6). Catalysed by acetolactate synthase I/II/III large subunit: Cag_1905; acetolactate synthase I/III small subunit: Cag_1903.
* Pyruvate => Acetyl-CoA. 2 Reduced ferredoxin + Acetyl-CoA + CO2 + 2 H+ <=> 2 Oxidized ferredoxin + Pyruvate + CoA (R01196, EC 1.2.7.1, 1.2.7.11). Catalysed by 2-oxoglutarate/2-oxoacid ferredoxin oxidoreductase subunit alpha: Cag_0366; 2-oxoglutarate/2-oxoacid ferredoxin oxidoreductase subunit beta: Cag_0365; pyruvate-ferredoxin/flavodoxin oxidoreductase: Cag_1730.
